Pathway: Carbon fixation pathways in prokaryotes - Flavobacterium album
KEGG pathway falb00720
Organism: Flavobacterium album (Prokaryotes > Bacteria > Bacteroidota > Flavobacterium)
Derived from the reference map by orthology, which does not show that the pathway is active here.
Class: Metabolism > Energy metabolism

[Reductive citrate cycle (Arnon-Buchanan cycle) (module M00173, partly present)]
1) Acetyl-CoA => Pyruvate. Reaction R01196 or R10866. No gene is listed for this step.
2) Pyruvate => Phosphoenolpyruvate. ATP + Pyruvate + H2O <=> AMP + Phosphoenolpyruvate + Orthophosphate (R00199, EC 2.7.9.2). Catalysed by pyruvate, water dikinase: HYN59_09885, HYN59_15395.
3) Phosphoenolpyruvate => Oxaloacetate. Orthophosphate + Oxaloacetate <=> H2O + Phosphoenolpyruvate + CO2 (R00345, EC 4.1.1.31). Catalysed by phosphoenolpyruvate carboxylase: HYN59_13625.
4) Oxaloacetate => (S)-Malate. (S)-Malate + NAD+ <=> Oxaloacetate + NADH + H+ (R00342, EC 1.1.1.37). Catalysed by malate dehydrogenase: mdh (HYN59_17085).
5) (S)-Malate <=> Fumarate. (S)-Malate <=> Fumarate + H2O (R01082, EC 4.2.1.2). Catalysed by fumarate hydratase, class II: fumC (HYN59_10655).
6) Fumarate <=> Succinate. Quinone + Succinate <=> Hydroquinone + Fumarate (R02164, EC 1.3.5.1). Catalysed by succinate dehydrogenase flavoprotein subunit: HYN59_03990; succinate dehydrogenase iron-sulfur subunit: HYN59_03995; succinate dehydrogenase cytochrome b subunit: HYN59_03985.
7) Succinate => Succinyl-CoA. ATP + Succinate + CoA <=> ADP + Orthophosphate + Succinyl-CoA (R00405, EC 6.2.1.5). Catalysed by succinyl-CoA synthetase alpha subunit: HYN59_12345; succinyl-CoA synthetase beta subunit: HYN59_14070.
8) Succinyl-CoA => 2-Oxoglutarate. Reaction R01197. No gene is listed for this step.
9) 2-Oxoglutarate => Isocitrate. Isocitrate + NADP+ <=> 2-Oxoglutarate + CO2 + NADPH + H+ (R00267, EC 1.1.1.42). Catalysed by isocitrate dehydrogenase: HYN59_13925, HYN59_15960.
10) Isocitrate => cis-Aconitate. Isocitrate <=> cis-Aconitate + H2O (R01900, EC 4.2.1.3). Catalysed by aconitate hydratase: HYN59_09110.
11) cis-Aconitate => Citrate. Citrate <=> cis-Aconitate + H2O (R01325, EC 4.2.1.3). Catalysed by aconitate hydratase: HYN59_09110.
12) Citrate => (3S)-Citryl-CoA. Reaction R01322. No gene is listed for this step.
13) (3S)-Citryl-CoA => Oxaloacetate + Acetyl-CoA. Reaction R00354. No gene is listed for this step.

[Further reactions]
Acetyl-CoA => Malonyl-CoA. ATP + Acetyl-CoA + HCO3- <=> ADP + Orthophosphate + Malonyl-CoA (R00742, EC 6.4.1.2). Catalysed by acetyl-CoA carboxylase, biotin carboxylase subunit: accC (HYN59_03385); acetyl-CoA carboxylase carboxyl transferase subunit alpha: HYN59_09870; acetyl-CoA carboxylase carboxyl transferase subunit beta: accD (HYN59_07455); acetyl-CoA carboxylase biotin carboxyl carrier protein: accB (HYN59_03390).
(S)-Methylmalonyl-CoA => (R)-Methylmalonyl-CoA. (R)-Methylmalonyl-CoA <=> (S)-Methylmalonyl-CoA (R02765, EC 5.1.99.1). Catalysed by methylmalonyl-CoA/ethylmalonyl-CoA epimerase: mce (HYN59_03495).
(R)-Methylmalonyl-CoA <=> Succinyl-CoA (R00833, EC 5.4.99.2). Catalysed by methylmalonyl-CoA mutase: HYN59_09020, HYN59_09025.
Acetoacetyl-CoA => Acetyl-CoA. 2 Acetyl-CoA <=> CoA + Acetoacetyl-CoA (R00238, EC 2.3.1.9). Catalysed by acetyl-CoA C-acetyltransferase: HYN59_10360.
10-Formyltetrahydrofolate => 5,10-Methenyltetrahydrofolate. 5,10-Methenyltetrahydrofolate + H2O <=> 10-Formyltetrahydrofolate + H+ (R01655, EC 3.5.4.9). Catalysed by methylenetetrahydrofolate dehydrogenase (NADP+) / methenyltetrahydrofolate cyclohydrolase: HYN59_00330.
5,10-Methenyltetrahydrofolate => 5,10-Methylenetetrahydrofolate. 5,10-Methylenetetrahydrofolate + NADP+ <=> 5,10-Methenyltetrahydrofolate + NADPH (R01220, EC 1.5.1.5). Catalysed by methylenetetrahydrofolate dehydrogenase (NADP+) / methenyltetrahydrofolate cyclohydrolase: HYN59_00330.
5,10-Methylenetetrahydrofolate => 5-Methyltetrahydrofolate. 5-Methyltetrahydrofolate + NAD+ <=> 5,10-Methylenetetrahydrofolate + NADH + H+ (R07168, EC 1.5.1.54). Catalysed by methylenetetrahydrofolate reductase (NADH): metF (HYN59_07645).
Acetate => Acetyl-CoA. ATP + Acetate + CoA <=> AMP + Diphosphate + Acetyl-CoA (R00235, EC 6.2.1.1). Catalysed by acetyl-CoA synthetase: acs (HYN59_13340).
